Organism: Arabidopsis lyrata
Source: AlyrataCyc enzyme list, placed on PMN pathways by enzyme name (computationally predicted pathway/genome database)

Reactions in order:
1. prenyl diphosphate + an adenosine37 in tRNA => N6-(3-methylbut-2-en-1-yl)-adenosine37 in tRNA + diphosphate (EC 2.5.1.75)
   enzyme: tRNA dimethylallyltransferase, encoded by AL6G31580, AL4G22540
2. N6-(3-methylbut-2-en-1-yl)-adenosine37 in tRNA + dioxygen + a reduced two electron carrier => cis-hydroxy-prenyl-tRNA + H2O + an oxidized electron carrier
   no enzyme is linked to this step in the database
3. cis-hydroxy-prenyl-tRNA => cis-zeatin riboside monophosphate
   no enzyme is linked to this step in the database
4. cis-zeatin riboside monophosphate + H2O => cis-zeatin riboside + phosphate
   no enzyme is linked to this step in the database
5. cis-zeatin riboside + H2O => D-ribofuranose + cis-zeatin
   no enzyme is linked to this step in the database

Genes (2): AL6G31580, AL4G22540

Pathway name: cis-zeatin biosynthesis

Identifier: PWY-2781
Synonyms: cis-cytokinins biosynthesis; tRNA-dependent cytokinin biosynthesis
Pathway class: Cytokinin Biosynthesis
Linked pathways: cis-zeatin -> cytokinin-O-glucosides biosynthesis; prenyl diphosphate -> mevalonate pathway I
Evidence in the reference record: experimental
References: PMID 14726522, 11999372

Summary (from the reference record of this pathway):
General Information: cytokinins have profound physiological roles in plants, e.g. promotion of cell division, release of lateral buds from apical dominance, and delay of senescence. The biological activity of cytokinins have long been studied. However, the uncertainty persists as to how different classes of cytokinins play different roles in plant development. The main form of cytokinin in plant cytoplasmic prenylated-tRNAs is cis-zeatin. Although cis-zeatins can sometimes be found in plants in the tRNA-free form [PMID 12228609], and even be the predominant form of cytokinins in the species Cicer arietinum [PMID 9701607], the physiological relevance of cis-hydroxylated cytokinins remains unclear. Indeed, in plants, it has been shown that cis-cytokinins have only low activity. The most biologically-relevant cytokinins have a trans-hydroxylated N6 side-chain. With the uncovered existence of a zeatin cis-trans isomerase [PMID 12231873] came the postulate that cis-type cytokinins could contribute to the synthesis of trans-type cytokinins. This possibility is however thought to be improbable [PMID 14726522]. In Arabidopsis thaliana the trans-type cytokinins are synthesized in plastids from DMAPP precursors originating from the plastidic methylerythritol (MEP) pathway (see trans-zeatin biosynthesis), conversely the cis-type cytokinins are synthesized through prenylation of tRNA molecules in the cytosol using DMAPP precursors originating from the cytosolic mevalonate (MVA) pathway. Key Notes on the Enzymes: so far only one enzyme has been characterized for the tRNA-dependent cytokinin biosynthesis in Arabidopsis. The tRNA isopentenyltransferase activity of the enzyme encoded by IPT2 was demonstrated by heterologous expression of the gene in yeast [PMID 11999372]. To date no enzyme able to catalyze the stereo-specific hydroxylation of the isoprene side chain has been found and it is not known whether this hydroxylation step occurs after pentenylation of the tRNA adenine using DMAPP as a substrate or whether an hydroxylated analogue of DMAPP could give cis-zeatin-tRNA directly [PMID 11999372].
